Coenzyme A biosynthesis in Pseudonocardia hydrocarbonoxydans

Class: Cofactor biosynthesis. Proteins placed by automatic annotation (unreviewed entries).

Sub-pathway: CoA from (R)-pantothenate
Step 1 of 5: pantothenate kinase (EC 2.7.1.33). Genes: coaA (PHY01_04080, A0A4Y3WH99), coaX (PHY01_48570, A0A4Y3WUX1)
  (R)-pantothenate + ATP = (R)-4'-phosphopantothenate + ADP + H(+) [RHEA:16373]
Step 3 of 5: phosphopantothenoylcysteine decarboxylase (EC 4.1.1.36); phosphopantothenate--cysteine ligase (CTP) (EC 6.3.2.5). Genes: coaBC (PHY01_01500, A0A4Y3WFT9)
  N-[(R)-4-phosphopantothenoyl]-L-cysteine + H(+) = (R)-4'-phosphopantetheine + CO2 [RHEA:16793]
  (R)-4'-phosphopantothenate + L-cysteine + CTP = N-[(R)-4-phosphopantothenoyl]-L-cysteine + CMP + diphosphate + H(+) [RHEA:19397]
Step 4 of 5: pantetheine-phosphate adenylyltransferase (EC 2.7.7.3). Genes: coaD (PHY01_33190, A0A4Y3WUJ9)
  (R)-4'-phosphopantetheine + ATP + H(+) = 3'-dephospho-CoA + diphosphate [RHEA:19801]
Step 5 of 5: dephospho-CoA kinase (EC 2.7.1.24). Genes: coaE (PHY01_05370, A0A4Y3WHH0)
  3'-dephospho-CoA + ATP = ADP + CoA + H(+) [RHEA:18245]
